Protein glycosylation in Novosphingobium taihuense

Class: Protein modification. Proteins placed by automatic annotation (unreviewed entries).

Other members. Genes: GGR37_001207 (A0A7W7ET24)
